Phenylacetate degradation in Providencia rustigianii DSM 4541

Class: Aromatic compound metabolism. Proteins placed by automatic annotation (unreviewed entries).

Member: phenylacetate--CoA ligase (EC 6.2.1.30). Genes: paaF (PROVRUST_05815, D1P0Z7)
  2-phenylacetate + ATP + CoA = phenylacetyl-CoA + AMP + diphosphate [RHEA:20956]
